CTP biosynthesis via de novo pathway in Alkalibacterium thalassium

Class: Pyrimidine metabolism. Proteins placed by automatic annotation (unreviewed entries).

Sub-pathway: UDP from UMP (UMPK route)
Step 1 of 1: UMP kinase (EC 2.7.4.22). Genes: pyrH (SAMN04488098_1002116, A0A1G8VVK3)
  UMP + ATP = UDP + ADP [RHEA:24400]

Sub-pathway: CTP from UDP
Step 2 of 2: CTP synthase (glutamine hydrolyzing) (EC 6.3.4.2). Genes: pyrG (SAMN04488098_100819, A0A1G8Y0X6)
  UTP + L-glutamine + ATP + H2O = CTP + L-glutamate + ADP + phosphate + 2 H(+) [RHEA:26426]
  UTP + NH4(+) + ATP = CTP + ADP + phosphate + 2 H(+) [RHEA:16597]
  L-glutamine + H2O = L-glutamate + NH4(+) [RHEA:15889]
